Lysine metabolism in Methylophaga frappieri JAM7
Subsystem of EMBL GEMs Methylophaga frappieri JAM7, a genome-scale metabolic model of Methylophaga frappieri JAM7. It holds 6 reactions and 4 genes.
The model file names no subsystems; reactions are grouped by the subsystem or pathway that their identifiers have in BiGG, VMH, KEGG or MetaCyc, so a group may be only a fragment of its pathway.

- L-Lysine + O2 → CO2 + H+ + H2O + 5-Aminopentanamide in the cytosol. Lysine oxygenase (EC 1.13.12.2), no gene assigned.
- H2O + 5-Aminopentanamide → 5-Aminopentanoate + Ammonia in the cytosol. APENTAMAH (EC 3.5.1.30), no gene assigned.
- 2-Oxoglutarate + 5-Aminopentanoate ⇌ L-Glutamate + 5-Oxopentanoate in the cytosol. 5-aminopentanoate:2-oxoglutarate aminotransferase (EC 2.6.1.48), no gene assigned.
- H2O + NAD+ + 5-Oxopentanoate → 2 H+ + NADH + Glutarate in the cytosol. Glutarate-semialdehyde:NAD+ oxidoreductase (EC 1.2.1.20), encoded by WP_014703256.1 or WP_014704616.1 or WP_014705075.1.
- ATP + CoA + Glutarate → ADP + Phosphate + Glutaryl-CoA in the cytosol. Glutaryl-CoA synthetase (EC 6.2.1.6), encoded by WP_014703068.1.
- FAD + H+ + Glutaryl-CoA → Crotonoyl-CoA + CO2 + FADH2 in the cytosol. Glutaryl-CoA dehydrogenase (citosol) (EC 1.3.99.7), no gene assigned.